Protein homeostasis > ubiquitin-proteasome system > ubiquitin-fold protein conjugation > Cullin-based ubiquitylation complexes > CUL3-BTB E3 ubiquitin ligase complexes > BTB/POZ substrate adaptor activities > substrate adaptor (AHT)
Arabidopsis thaliana, MapMan bin assignment (PLAZA 5.0)

Identifier: 19.2.2.8.2.2.7
Parent bin: Protein homeostasis > ubiquitin-proteasome system > ubiquitin-fold protein conjugation > Cullin-based ubiquitylation complexes > CUL3-BTB E3 ubiquitin ligase complexes > BTB/POZ substrate adaptor activities

Genes assigned to this bin (8):
AT1G01640, AT1G21780, AT1G55760, AT2G40450, AT3G56230, AT4G04090, AT4G08455, AT5G48510
